Coenzyme A biosynthesis in Bartonella rattimassiliensis 15908

Class: Cofactor biosynthesis. Proteins placed by automatic annotation (unreviewed entries).

Sub-pathway: CoA from (R)-pantothenate
Step 1 of 5: pantothenate kinase (EC 2.7.1.33). Genes: coaA (MCY_01246, J1JGJ3)
  (R)-pantothenate + ATP = (R)-4'-phosphopantothenate + ADP + H(+) [RHEA:16373]
Step 3 of 5: phosphopantothenoylcysteine decarboxylase (EC 4.1.1.36); phosphopantothenate--cysteine ligase (CTP) (EC 6.3.2.5). Genes: coaBC (MCY_00998, J1JL95)
  N-[(R)-4-phosphopantothenoyl]-L-cysteine + H(+) = (R)-4'-phosphopantetheine + CO2 [RHEA:16793]
  (R)-4'-phosphopantothenate + L-cysteine + CTP = N-[(R)-4-phosphopantothenoyl]-L-cysteine + CMP + diphosphate + H(+) [RHEA:19397]
Step 4 of 5: pantetheine-phosphate adenylyltransferase (EC 2.7.7.3). Genes: coaD (MCY_00876, J0ZDN4)
  (R)-4'-phosphopantetheine + ATP + H(+) = 3'-dephospho-CoA + diphosphate [RHEA:19801]
Step 5 of 5: dephospho-CoA kinase (EC 2.7.1.24). Genes: coaE (MCY_00969, J0ZBZ3)
  3'-dephospho-CoA + ATP = ADP + CoA + H(+) [RHEA:18245]
